Cell cycle organisation > DNA replication > preinitiation
Panicum hallii, MapMan bin assignment (PLAZA 5.0)

Identifier: 13.2.1
Parent bin: Cell cycle organisation > DNA replication
Child terms with annotated genes: Cell cycle organisation > DNA replication > preinitiation > origin recognition complex (8); Cell cycle organisation > DNA replication > preinitiation > MCM replicative DNA helicase complex (8); Cell cycle organisation > DNA replication > preinitiation > helicase auxiliary factor (CDT1) (3); Cell cycle organisation > DNA replication > preinitiation > helicase loading factor (CDC6) (2); Cell cycle organisation > DNA replication > preinitiation > DNA topoisomerase (TOP1) (1); Cell cycle organisation > DNA replication > preinitiation > DNA topoisomerase (TOP2) (1); Cell cycle organisation > DNA replication > preinitiation > chromatin stabilizing factor (TSK) (1)

Cell cycle organisation > DNA replication > preinitiation > origin recognition complex (8):
Pahal.2G456200, Pahal.3G498900, Pahal.4G048300, Pahal.4G299200, Pahal.5G203400, Pahal.9G080000, Pahal.9G299700, Pahal.9G578200

Cell cycle organisation > DNA replication > preinitiation > MCM replicative DNA helicase complex (8):
Pahal.1G432900 Pahal.3G071200 Pahal.3G241700 Pahal.3G460400 Pahal.5G291100 Pahal.5G446500 Pahal.5G486200 Pahal.8G148300

Cell cycle organisation > DNA replication > preinitiation > helicase auxiliary factor (CDT1) (3):
Pahal.1G270700, Pahal.7G043301, Pahal.9G210000

Cell cycle organisation > DNA replication > preinitiation > helicase loading factor (CDC6) (2):
- Pahal.5G071800
- Pahal.5G084400

Cell cycle organisation > DNA replication > preinitiation > DNA topoisomerase (TOP1) (1):
- Pahal.6G037100

Cell cycle organisation > DNA replication > preinitiation > DNA topoisomerase (TOP2) (1):
Pahal.1G359900

Cell cycle organisation > DNA replication > preinitiation > chromatin stabilizing factor (TSK) (1):
Pahal.1G423100
